A KEGG organism pathway
Organism: Faecalitalea cylindroides (Prokaryotes > Bacteria > other Bacillota > Faecalitalea)
The steps and any description are KEGG's general ones. This genome's genes are matched to them by orthology.

## Reactions
  UDP-N-acetyl-3-(1-carboxyvinyl)-D-glucosamine => UDP-N-acetylmuramate. UDP-N-acetylmuramate + NAD+ <=> UDP-N-acetyl-3-(1-carboxyvinyl)-D-glucosamine + NADH + H+ (R03191, EC 1.3.1.98). Catalysed by UDP-N-acetylmuramate dehydrogenase: EC1_19750.
  UDP-N-acetylmuramate => UDP-N-acetylmuramoyl-L-alanine. ATP + UDP-N-acetylmuramate + L-Alanine <=> ADP + Orthophosphate + UDP-N-acetylmuramoyl-L-alanine (R03193, EC 6.3.2.8). Catalysed by UDP-N-acetylmuramate--alanine ligase: EC1_13210.
  UDP-N-acetylmuramoyl-L-alanine => UDP-N-acetylmuramoyl-L-alanyl-D-glutamate. ATP + UDP-N-acetylmuramoyl-L-alanine + D-Glutamate <=> ADP + Orthophosphate + UDP-N-acetylmuramoyl-L-alanyl-D-glutamate (R02783, EC 6.3.2.9). Catalysed by UDP-N-acetylmuramoylalanine--D-glutamate ligase: EC1_02350.
  UDP-N-acetylmuramoyl-L-alanyl-gamma-D-glutamyl-L-lysine + D-Alanyl-D-alanine => UDPMurNAc(oyl-L-Ala-D-gamma-Glu-L-Lys-D-Ala-D-Ala). ATP + UDP-N-acetylmuramoyl-L-alanyl-gamma-D-glutamyl-L-lysine + D-Alanyl-D-alanine <=> ADP + Orthophosphate + UDPMurNAc(oyl-L-Ala-D-gamma-Glu-L-Lys-D-Ala-D-Ala) (R04573, EC 6.3.2.10). Catalysed by UDP-N-acetylmuramoyl-tripeptide--D-alanyl-D-alanine ligase: EC1_04090.
  UDPMurNAc(oyl-L-Ala-D-gamma-Glu-L-Lys-D-Ala-D-Ala) + di-trans,poly-cis-Undecaprenyl phosphate => MurAc(oyl-L-Ala-D-gamma-Glu-L-Lys-D-Ala-D-Ala)-diphospho-undecaprenol. UDPMurNAc(oyl-L-Ala-D-gamma-Glu-L-Lys-D-Ala-D-Ala) + di-trans,poly-cis-Undecaprenyl phosphate <=> UMP + MurAc(oyl-L-Ala-D-gamma-Glu-L-Lys-D-Ala-D-Ala)-diphospho-undecaprenol (R05629, EC 2.7.8.13). Catalysed by phospho-N-acetylmuramoyl-pentapeptide-transferase: EC1_02360.
  Undecaprenyl-diphospho-N-acetylmuramoyl-(N-acetylglucosamine)-L-alanyl-gamma-D-glutamyl-L-lysyl-D-alanyl-D-alanine => Undecaprenyl-diphospho-N-acetylmuramoyl-(N-acetylglucosamine)-L-alanyl-D-isoglutaminyl-L-lysyl-D-alanyl-D-alanine. ATP + Undecaprenyl-diphospho-N-acetylmuramoyl-(N-acetylglucosamine)-L-alanyl-gamma-D-glutamyl-L-lysyl-D-alanyl-D-alanine + Ammonia <=> ADP + Orthophosphate + Undecaprenyl-diphospho-N-acetylmuramoyl-(N-acetylglucosamine)-L-alanyl-D-isoglutaminyl-L-lysyl-D-alanyl-D-alanine (R05030, EC 6.3.5.13). Catalysed by lipid II isoglutaminyl synthase (glutamine-hydrolysing): EC1_12760; lipid II isoglutaminyl synthase (glutamine-hydrolysing): EC1_12770, EC1_12780.
  Undecaprenyl-diphospho-N-acetylmuramoyl-(N-acetylglucosamine)-L-alanyl-gamma-D-glutamyl-L-lysyl-D-alanyl-D-alanine => Undecaprenyl-diphospho-N-acetylmuramoyl-(N-acetylglucosamine)-L-alanyl-gamma-D-glutamyl-L-lysyl-(L-alanyl)-D-alanyl-D-alanine. L-Alanyl-tRNA + Undecaprenyl-diphospho-N-acetylmuramoyl-(N-acetylglucosamine)-L-alanyl-gamma-D-glutamyl-L-lysyl-D-alanyl-D-alanine <=> tRNA(Ala) + Undecaprenyl-diphospho-N-acetylmuramoyl-(N-acetylglucosamine)-L-alanyl-gamma-D-glutamyl-L-lysyl-(L-alanyl)-D-alanyl-D-alanine (R08779, EC 2.3.2.10). Catalysed by serine/alanine adding enzyme: EC1_13930.
  UDP-N-acetylmuramoyl-L-alanyl-gamma-D-glutamyl-meso-2,6-diaminopimelate + D-Alanyl-D-alanine => UDP-N-acetylmuramoyl-L-alanyl-D-glutamyl-6-carboxy-L-lysyl-D-alanyl-D-alanine. ATP + UDP-N-acetylmuramoyl-L-alanyl-gamma-D-glutamyl-meso-2,6-diaminopimelate + D-Alanyl-D-alanine <=> ADP + Orthophosphate + UDP-N-acetylmuramoyl-L-alanyl-D-glutamyl-6-carboxy-L-lysyl-D-alanyl-D-alanine (R04617, EC 6.3.2.10). Catalysed by UDP-N-acetylmuramoyl-tripeptide--D-alanyl-D-alanine ligase: EC1_04090.
  UDP-N-acetylmuramoyl-L-alanyl-D-glutamyl-6-carboxy-L-lysyl-D-alanyl-D-alanine + di-trans,poly-cis-Undecaprenyl phosphate => Undecaprenyl-diphospho-N-acetylmuramoyl-L-alanyl-D-glutamyl-meso-2,6-diaminopimeloyl-D-alanyl-D-alanine. UDP-N-acetylmuramoyl-L-alanyl-D-glutamyl-6-carboxy-L-lysyl-D-alanyl-D-alanine + di-trans,poly-cis-Undecaprenyl phosphate <=> UMP + Undecaprenyl-diphospho-N-acetylmuramoyl-L-alanyl-D-glutamyl-meso-2,6-diaminopimeloyl-D-alanyl-D-alanine (R05630, EC 2.7.8.13). Catalysed by phospho-N-acetylmuramoyl-pentapeptide-transferase: EC1_02360.
  UDP-N-acetyl-3-(1-carboxyvinyl)-D-glucosamine => UDP-N-acetylmuramate. UDP-N-acetylmuramate + NADP+ <=> UDP-N-acetyl-3-(1-carboxyvinyl)-D-glucosamine + NADPH + H+ (R03192, EC 1.3.1.98). Catalysed by UDP-N-acetylmuramate dehydrogenase: EC1_19750.
  di-trans,poly-cis-Undecaprenol => di-trans,poly-cis-Undecaprenyl phosphate. ATP + di-trans,poly-cis-Undecaprenol <=> ADP + di-trans,poly-cis-Undecaprenyl phosphate (R05626, EC 2.7.1.66). Catalysed by undecaprenol kinase: EC1_13330.
  trans,trans-Farnesyl diphosphate => di-trans,poly-cis-Undecaprenyl diphosphate. trans,trans-Farnesyl diphosphate + 8 Isopentenyl diphosphate <=> di-trans,poly-cis-Undecaprenyl diphosphate + 8 Diphosphate (R06447, EC 2.5.1.31). Catalysed by undecaprenyl diphosphate synthase: EC1_03760.
  di-trans,poly-cis-Undecaprenyl diphosphate => di-trans,poly-cis-Undecaprenyl phosphate. di-trans,poly-cis-Undecaprenyl diphosphate + H2O <=> di-trans,poly-cis-Undecaprenyl phosphate + Orthophosphate (R05627, EC 3.6.1.27). Catalysed by undecaprenyl-diphosphatase: EC1_15710.

## Other genes on the map
  EC1_18390: Cell division protein FtsI/penicillin-binding protein 2 [K21465]
  EC1_18620: D-alanyl-D-alanine carboxypeptidase [K07260; EC 3.4.17.14]
  EC1_11370: D-alanyl-D-alanine carboxypeptidase [K07260; EC 3.4.17.14]
  EC1_18600: D-alanyl-D-alanine carboxypeptidase [K07260; EC 3.4.17.14]

This pathway is Peptidoglycan biosynthesis - Faecalitalea cylindroides.
KEGG pathway euc00550
Class: Metabolism > Glycan biosynthesis and metabolism
